# D-Amino acid metabolism - Candidatus Thiothrix sulfatifontis
KEGG pathway tsj00470
Organism: Candidatus Thiothrix sulfatifontis (Prokaryotes > Bacteria > other Gammaproteobacteria > Thiothrix)
Genes are placed on KEGG's reference pathway by orthology. The organism may not use every step.
Only part of this genome's gene assignments is listed here.
Class: Metabolism > Metabolism of other amino acids

Reactions
  L-Alanine <=> D-Alanine (R00401, EC 5.1.1.1). Catalysed by alanine racemase: alr (L3K52_13925).
  D-Glutamate => UDP-N-acetylmuramoyl-L-alanyl-D-glutamate. ATP + UDP-N-acetylmuramoyl-L-alanine + D-Glutamate <=> ADP + Orthophosphate + UDP-N-acetylmuramoyl-L-alanyl-D-glutamate (R02783, EC 6.3.2.9). Catalysed by UDP-N-acetylmuramoylalanine--D-glutamate ligase: murD (L3K52_07650).
  L-Glutamate <=> D-Glutamate (R00260, EC 5.1.1.3). Catalysed by glutamate racemase: murI (L3K52_07445).
  LL-2,6-Diaminoheptanedioate <=> meso-2,6-Diaminoheptanedioate (R02735, EC 5.1.1.7). Catalysed by diaminopimelate epimerase: dapF (L3K52_02955).
  meso-2,6-Diaminoheptanedioate => L-Lysine. meso-2,6-Diaminoheptanedioate <=> L-Lysine + CO2 (R00451, EC 4.1.1.20). Catalysed by diaminopimelate decarboxylase: lysA (L3K52_05885).
